Pathway: Regulation of lipolysis in adipocytes - Arvicola amphibius (Eurasian water vole)
KEGG pathway aamp04923
Organism: Arvicola amphibius (Eurasian water vole) (Eukaryotes > Animals > Mammals > Rodents)
Projected from a reference pathway through KEGG orthologs, so not all of it need apply to this organism.
Class: Organismal Systems > Endocrine system

Interactions and regulation (reference wiring, genes placed by orthology)
- Key: -> activation, -| inhibition, => induced expression, =| repressed expression, --- binding, -+- dissociation, ..> indirect effect, -/- lost interaction, ... state change.
- Corticosterone => Pnpla2 (indirect effect)
- Pnpla2 --- Abhd5
- Tshb/Cga -> Tshr
- Tshr -> Gnas/119814944 [GNAS]
- Gnas/119814944 [GNAS] -> Adcy1 group (Adcy1, Adcy2, Adcy3, Adcy4, Adcy5, Adcy6, Adcy7, Adcy8, Adcy9)
- Adcy1 group -> 3',5'-Cyclic AMP
- 3',5'-Cyclic AMP -> Prkacb/Prkaca
- Prkacb/Prkaca -> Plin1; Lipe (phosphorylation)
- L-Adrenaline -> Adrb1/Adrb2/Adrb3
- Adrb1/Adrb2/Adrb3 -> Gnas/119814944 [GNAS]
- L-Noradrenaline -> Adrb1/Adrb2/Adrb3
- Cidec --- Plin1
- Fabp4 --- Fatty acid
- Nppa -> Npr1
- Npr1 -> 3',5'-Cyclic GMP
- 3',5'-Cyclic GMP -> Prkg1/Prkg2
- Prkg1/Prkg2 -> Plin1; Lipe (phosphorylation)
- Ins -> Insr
- Insr -> Irs1 group (Irs1, Irs2, Irs4, 119824895 [IRS3])
- Insr -> 119803305 [PLA2G16] (indirect effect)
- Insr =| Pnpla2 (indirect effect)
- 119803305 [PLA2G16] -> Arachidonate
- Irs1 group -> Pik3cb group (Pik3cb, Pik3cd, Pik3ca, Pik3r1, Pik3r2, 119817743 [PIK3R1_2_3])
- Pik3cb group -> Akt1/Akt2/Akt3 (indirect effect)
- Akt1/Akt2/Akt3 -> Pde3b
- Adenosine -> Adora1
- Adora1 -> Gnai3 group (Gnai3, Gnai1, Gnai2, 119804038 [GNAI])
- Gnai3 group -| Adcy1 group
- Prostaglandin E2 -> Ptger3
- Ptger3 -> Gnai3 group
- Npy -> Npy1r
- Npy1r -> Gnai3 group

Genes
- Ptgs1 (119819356): prostaglandin-endoperoxide synthase 1 [K00509; EC 1.14.99.1]
- Pik3cb (119810503): phosphatidylinositol 4,5-bisphosphate 3-kinase catalytic subunit beta isoform isoform X1 [K00922; EC 2.7.1.153]
- Pik3cd (119816315): phosphatidylinositol 4,5-bisphosphate 3-kinase catalytic subunit delta isoform isoform X1 [K00922; EC 2.7.1.153]
- Pik3ca (119826317): LOW QUALITY PROTEIN: phosphatidylinositol 4,5-bisphosphate 3-kinase catalytic subunit alpha isoform [K00922; EC 2.7.1.153]
- Mgll (119808158): monoglyceride lipase isoform X1 [K01054; EC 3.1.1.23]
- Pik3r1 (119808979): phosphatidylinositol 3-kinase regulatory subunit alpha isoform X1 [K02649]
- Pik3r2 (119812102): phosphatidylinositol 3-kinase regulatory subunit beta [K02649]
- 119817743: phosphoinositide-3-kinase regulatory subunit alpha/beta/delta [K02649]
- Adrb1 (119804182): beta-1 adrenergic receptor [K04141]
- Adrb2 (119814920): beta-2 adrenergic receptor [K04142]
- Adrb3 (119813409): beta-3 adrenergic receptor [K04143]
- Npy1r (119812783): neuropeptide Y receptor type 1 [K04204]
- Tshr (119819368): thyrotropin receptor [K04249]
- Ptger3 (119801494): prostaglandin E2 receptor EP3 subtype [K04260]
- Adora1 (119828152): adenosine receptor A1 [K04265]
- Prkacb (119800975): LOW QUALITY PROTEIN: cAMP-dependent protein kinase catalytic subunit beta [K04345; EC 2.7.11.11]
- Prkaca (119802004): cAMP-dependent protein kinase catalytic subunit alpha [K04345; EC 2.7.11.11]
- Akt1 (119818643): RAC-alpha serine/threonine-protein kinase isoform X1 [K04456; EC 2.7.11.1]
- Akt2 (119820487): RAC-beta serine/threonine-protein kinase [K04456; EC 2.7.11.1]
- Akt3 (119827246): RAC-gamma serine/threonine-protein kinase isoform X1 [K04456; EC 2.7.11.1]
- Ins (119805421): insulin [K04526]
- Insr (119825604): insulin receptor isoform X1 [K04527; EC 2.7.10.1]
- Gnai3 (119800621): guanine nucleotide-binding protein G(i) subunit alpha-3 [K04630]
- Gnai1 (119803872): guanine nucleotide-binding protein G(i) subunit alpha-1 isoform X1 [K04630]
- 119804038: guanine nucleotide-binding protein G(i) subunit alpha-2-like [K04630]
- Gnai2 (119809628): guanine nucleotide-binding protein G(i) subunit alpha-2 [K04630]
- Gnas (119814107): guanine nucleotide-binding protein G(s) subunit alpha isoforms XLas isoform X1 [K04632]
- 119814944: guanine nucleotide-binding protein G(s) subunit alpha [K04632]
- Npy (119808376): pro-neuropeptide Y [K05232]
- Tshb (119801437): thyrotropin subunit beta [K05251]
- Irs2 (119813278): insulin receptor substrate 2 [K07187]
- Lipe (119820308): hormone-sensitive lipase isoform X1 [K07188; EC 3.1.1.79]
- Prkg1 (119811553): cGMP-dependent protein kinase 1 isoform X1 [K07376; EC 2.7.11.12]
- Adcy1 (119800365): adenylate cyclase type 1 [K08041; EC 4.6.1.1]
- Adcy2 (119809754): adenylate cyclase type 2 [K08042; EC 4.6.1.1]
- Adcy3 (119807554): adenylate cyclase type 3 isoform X1 [K08043; EC 4.6.1.1]
- Adcy4 (119800380): adenylate cyclase type 4 [K08044; EC 4.6.1.1]
- Adcy5 (119824190): adenylate cyclase type 5 [K08045; EC 4.6.1.1]
- Adcy6 (119822579): adenylate cyclase type 6 isoform X1 [K08046; EC 4.6.1.1]
- Adcy7 (119801694): adenylate cyclase type 7 isoform X1 [K08047; EC 4.6.1.1]
- Adcy8 (119823121): adenylate cyclase type 8 isoform X1 [K08048; EC 4.6.1.1]
- Adcy9 (119811771): adenylate cyclase type 9 isoform X1 [K08049; EC 4.6.1.1]
- Cga (119826871): glycoprotein hormones alpha chain isoform X1 [K08522]
- Fabp4 (119826546): fatty acid-binding protein 4, adipocyte [K08753]
- Plin1 (119803062): perilipin-1 [K08768]
- Aqp7 (119826719): aquaporin-7 [K08771]
- Ptgs2 (119827843): prostaglandin G/H synthase 2 [K11987; EC 1.14.99.1]
- Npr1 (119801342): atrial natriuretic peptide receptor 1 isoform X1 [K12323; EC 4.6.1.2]
- Nppa (119817163): natriuretic peptides A [K12334]
- Pde3b (119807439): LOW QUALITY PROTEIN: cGMP-inhibited 3',5'-cyclic phosphodiesterase B [K13296; EC 3.1.4.17]
- Abhd5 (119810034): 1-acylglycerol-3-phosphate O-acyltransferase ABHD5 [K13699; EC 2.3.1.51]
- Irs1 (119820738): insulin receptor substrate 1 [K16172]
- Pnpla2 (119816161): patatin-like phospholipase domain-containing protein 2 [K16816; EC 3.1.1.3]
- 119803305: HRAS-like suppressor 3 [K16817; EC 3.1.1.32, 3.1.1.4]
- 119824895: insulin receptor substrate 1-like [K17445]
- Irs4 (119805566): LOW QUALITY PROTEIN: insulin receptor substrate 4 [K17446]
- Prkg2 (119817224): cGMP-dependent protein kinase 2 isoform X1 [K19477; EC 2.7.11.12]
- Cidec (119807938): cell death activator CIDE-C [K25878]
